A KEGG organism pathway
Organism: Mustela lutreola (European mink) (Eukaryotes > Animals > Mammals > Carnivora)
Projected from a reference pathway through KEGG orthologs, so not all of it need apply to this organism.

Interactions and regulation (reference wiring, genes placed by orthology):
- TNFSF10 activates 131817431 [TNFRSF10A_B].
- 131817431 [TNFRSF10A_B] activates FADD.
- FADD activates CASP8 and CASP10.
- CASP10 activates BID.
- CASP8 activates CASP6, CASP3, CASP7 and BID.
- CASP6 inhibits LMNA/LMNB2/LMNB1 and ACTG1/ACTB.
- CASP7 inhibits PARP1 group (PARP1, PARP2, PARP4, PARP3) and ACTG1/ACTB.
- CASP3 inhibits SPTAN1, PARP1 group, DFFA and ACTG1/ACTB.
- FASLG activates FAS.
- FAS activates FADD and DAXX.
- DAXX activates MAP3K5.
- MAP3K5 activates MAPK8/MAPK10/MAPK9 by phosphorylation.
- MAPK8/MAPK10/MAPK9 inhibits BCL2L1 and BCL2 by phosphorylation.
- MAPK8/MAPK10/MAPK9 activates BID.
- MAPK8/MAPK10/MAPK9 activates BAD, JUN and FOS by phosphorylation.
- BAD inhibits BCL2.
- BCL2 inhibits BAX and BAK1.
- BCL2L1 inhibits BAX and BAK1.
- FOS induces expression of TP53, FAS, FASLG, BCL2L11 and HRK.
- JUN induces expression of TP53, FAS, FASLG, BCL2L11 and HRK.
- CFLAR inhibits CASP8 and CASP10.
- The complex of TRAF2 + ERN1 activates MAP3K5.
- EIF2AK3 phosphorylates EIF2S1.
- EIF2S1 activates ATF4/131818296 [ATF4].
- ATF4/131818296 [ATF4] induces expression of DDIT3.
- DDIT3 indirectly inhibits BCL2L1 and BCL2.
- Calcium cation activates CAPN1/CAPN2.
- CAPN1/CAPN2 activates 131834806 [CASP12].
- 131834806 [CASP12] activates CASP3 and CASP7.
- NOL3 represses expression of CASP8.
- 131836421 [GZMB] inhibits TUBAL3 group (TUBAL3, TUBA8, 131810812 [TUBA], 131811241 [TUBA], 131814751 [TUBA], 131819705 [TUBA], 131824412 [TUBA], 131827429 [TUBA], 131838804 [TUBA], 131838805 [TUBA], 131838806 [TUBA]), MCL1, LMNA/LMNB2/LMNB1, PARP1 group and DFFA.
- 131836421 [GZMB] activates CASP3, CASP7, CASP8 and BID.
- TNF activates TNFRSF1A.
- TNFRSF1A activates the complex of FADD + TRADD and the complex of TRAF2 + RIPK1 + TRADD.
- The complex of FADD + TRADD activates CASP8 and CASP10.
- TRAF2 activates DAB2IP and MAP3K14.
- DAB2IP activates MAP3K5.
- MAP3K14 activates CHUK/IKBKB/IKBKG by phosphorylation.
- CHUK/IKBKB/IKBKG phosphorylates NFKBIA.
- NFKBIA dissociates from NFKB1/RELA.
- NFKB1/RELA induces expression of PTPN13, CFLAR, BIRC3 group (BIRC3, BIRC2, XIAP, BIRC5), GADD45A/GADD45G/GADD45B, TRAF1/TRAF2, BCL2L1 and BCL2A1.
- The complex of CASP2 + PIDD1 activates BID.
- CTSB group (CTSB, CTSC, CTSD, CTSF, CTSH, CTSK, CTSV, CTSO, CTSS, CTSW, CTSZ, 131812148 [CTSL], 131812454 [CTSL], 131812673 [CTSL], 131812843 [CTSL]) inhibits BCL2L1, BCL2 and BIRC3 group.
- CTSB group activates BID.
- BIRC3 group inhibits CASP9, CASP3 and CASP7.
- CASP9 inhibits PARP1 group.
- CASP9 activates CASP6, CASP3 and CASP7.
- MCL1 inhibits BCL2L11.
- BCL2L11 inhibits BCL2L1 and BCL2.
- BCL2L11 activates BAX.
- DIABLO inhibits BIRC3 group.
- SEPTIN4/131815618 [SEPT4] inhibits BIRC3 group.
- HTRA2 inhibits BIRC3 group.
- ATM activates TP53 by phosphorylation.
- TP53 induces expression of BAK1, BAX, PIDD1, BID, APAF1, FAS, 131817431 [TNFRSF10A_B], BBC3 and PMAIP1.
- PMAIP1 inhibits BCL2 and BCL2L1.
- BBC3 inhibits BCL2 and BCL2L1.
- 131829521 [CYC]/131833963 [CYC]/131834139 [CYC] activates CASP9.
- 131829521 [CYC]/131833963 [CYC]/131834139 [CYC] binds APAF1.
- APAF1 activates CASP9.
- NGF activates NTRK1.
- NTRK1 indirectly activates PIK3CD group (PIK3CD, PIK3CB, PIK3CA, PIK3R3, PIK3R2, PIK3R1) and HRAS group (HRAS, KRAS, NRAS, 131810524 [NRAS]).
- HRAS group activates RAF1.
- RAF1 activates MAP2K1/MAP2K2 by phosphorylation.
- MAP2K1/MAP2K2 activates MAPK1/MAPK3 by phosphorylation.
- MAPK1/MAPK3 indirectly induces expression of BCL2.
- PIK3CD group activates Phosphatidylinositol-3,4,5-trisphosphate.
- Phosphatidylinositol-3,4,5-trisphosphate activates PDPK1.
- PDPK1 activates AKT3/AKT2/AKT1 by phosphorylation.
- AKT3/AKT2/AKT1 inhibits BAD by phosphorylation.
- AKT3/AKT2/AKT1 activates CHUK/IKBKB/IKBKG by phosphorylation.
- 131831140 [IL3] activates IL3RA/CSF2RB.
- IL3RA/CSF2RB activates HRAS group.
- IL3RA/CSF2RB indirectly activates PIK3CD group.

Genes:
- CTSZ (131807378): cathepsin Z [K08568; EC 3.4.18.1]
- BCL2L1 (131807889): bcl-2-like protein 1 isoform X1 [K04570]
- PIK3CD (131809015): phosphatidylinositol 4,5-bisphosphate 3-kinase catalytic subunit delta isoform isoform X1 [K00922; EC 2.7.1.153]
- JUN (131809019): transcription factor Jun [K04448]
- CTSS (131809393): cathepsin S [K01368; EC 3.4.22.27]
- CASP9 (131809520): caspase-9 isoform X1 [K04399; EC 3.4.22.62]
- DFFA (131809654): DNA fragmentation factor subunit alpha [K02310]
- GADD45A (131809793): growth arrest and DNA damage-inducible protein GADD45 alpha [K04402]
- MCL1 (131809984): induced myeloid leukemia cell differentiation protein Mcl-1 [K02539]
- NGF (131810037): beta-nerve growth factor [K02582]
- PIK3R3 (131810162): phosphatidylinositol 3-kinase regulatory subunit gamma isoform X1 [K02649]
- DFFB (131810298): DNA fragmentation factor subunit beta isoform X1 [K02311; EC 3.-.-.-]
- NRAS (131810307): GTPase NRas isoform X1 [K07828]
- CTSK (131810361): cathepsin K [K01371; EC 3.4.22.38]
- 131810524: LOW QUALITY PROTEIN: GTPase NRas-like [K07828]
- 131810812: tubulin alpha-3 chain [K07374]
- 131811241: tubulin alpha-3 chain-like [K07374]
- PMAIP1 (131811605): phorbol-12-myristate-13-acetate-induced protein 1 [K10131]
- HRK (131811633): activator of apoptosis harakiri [K02512]
- MAPK1 (131811758): mitogen-activated protein kinase 1 [K04371; EC 2.7.11.24]
- BCL2 (131811845): apoptosis regulator Bcl-2 isoform X1 [K02161]
- DIABLO (131811910): diablo IAP-binding mitochondrial protein isoform X1 [K10522]
- 131812148: procathepsin L-like [K01365; EC 3.4.22.15]
- TRAF1 (131812230): TNF receptor-associated factor 1 [K03172]
- 131812454: procathepsin L-like isoform X1 [K01365; EC 3.4.22.15]
- 131812673: procathepsin L-like isoform X1 [K01365; EC 3.4.22.15]
- TRAF2 (131812685): TNF receptor-associated factor 2 isoform X1 [K03173; EC 2.3.2.27]
- CTSV (131812746): cathepsin L2 [K01365; EC 3.4.22.15]
- 131812843: procathepsin L-like [K01365; EC 3.4.22.15]
- GADD45G (131812894): growth arrest and DNA damage-inducible protein GADD45 gamma isoform X1 [K04402]
- DAB2IP (131812908): disabled homolog 2-interacting protein isoform X1 [K19901]
- SPTAN1 (131812911): spectrin alpha chain, non-erythrocytic 1 isoform X1 [K06114]
- ENDOG (131813022): endonuclease G, mitochondrial [K01173]
- PARP4 (131813709): protein mono-ADP-ribosyltransferase PARP4 isoform X1 [K10798; EC 2.4.2.-]
- PARP1 (131814492): poly [ADP-ribose] polymerase 1 [K24070; EC 2.4.2.30]
- BAD (131814653): bcl2-associated agonist of cell death [K02158]
- CAPN2 (131814739): calpain-2 catalytic subunit isoform X1 [K03853; EC 3.4.22.53]
- 131814751: tubulin alpha-8 chain isoform X1 [K07374]
- NTRK1 (131814908): high affinity nerve growth factor receptor [K03176; EC 2.7.10.1]
- FASLG (131814928): tumor necrosis factor ligand superfamily member 6 [K04389]
- AKT3 (131815063): RAC-gamma serine/threonine-protein kinase isoform X1 [K04456; EC 2.7.11.1]
- CAPN1 (131815210): calpain-1 catalytic subunit [K01367; EC 3.4.22.52]
- LMNA (131815267): lamin [K12641]
- RELA (131815578): transcription factor p65 [K04735]
- SEPTIN4 (131815596): septin-4 isoform X1 [K16943]
- 131815618: septin 4 [K16943]
- CTSW (131815706): cathepsin W [K08569; EC 3.4.22.-]
- TP53 (131815809): cellular tumor antigen p53 isoform X1 [K04451]
- CTSF (131816073): cathepsin F isoform X1 [K01373; EC 3.4.22.41]
- ACTG1 (131816144): actin, cytoplasmic 2 [K05692]
- BIRC5 (131816466): baculoviral IAP repeat-containing protein 5 isoform X1 [K08731]
- ERN1 (131816957): serine/threonine-protein kinase/endoribonuclease IRE1 isoform X1 [K08852; EC 2.7.11.1, 3.1.26.-]
- FADD (131817074): FAS-associated death domain protein isoform X1 [K02373]
- MAP3K14 (131817097): mitogen-activated protein kinase kinase kinase 14 [K04466; EC 2.7.11.25]
- 131817431: tumor necrosis factor receptor superfamily member 10A/B [K04722]
- AKT2 (131817507): RAC-beta serine/threonine-protein kinase isoform X1 [K04456; EC 2.7.11.1]
- BAX (131817775): apoptosis regulator BAX [K02159]
- CTSD (131817810): cathepsin D [K01379; EC 3.4.23.5]
- TRADD (131817910): tumor necrosis factor receptor type 1-associated DEATH domain protein isoform X1 [K03171]
- NOL3 (131817911): nucleolar protein 3 [K28177]
- PIDD1 (131817952): p53-induced death domain-containing protein 1 isoform X1 [K10130]
- 131818296: cyclic AMP-dependent transcription factor ATF-4-like [K04374]
- HRAS (131818337): GTPase HRas isoform X1 [K02833]
- BBC3 (131818362): bcl-2-binding component 3 [K10132]
- 131819705: tubulin alpha-1B chain-like [K07374]
- PDPK1 (131819765): 3-phosphoinositide-dependent protein kinase 1 isoform X1 [K06276; EC 2.7.11.1]
- ACTB (131820100): actin, cytoplasmic 1 [K05692]
- MAPK3 (131820131): mitogen-activated protein kinase 3 [K04371; EC 2.7.11.24]
- IKBKB (131820342): inhibitor of nuclear factor kappa-B kinase subunit beta isoform X1 [K07209; EC 2.7.11.10]
- CASP3 (131820467): caspase-3 [K02187; EC 3.4.22.56]
- IL3RA (131821315): interleukin-3 receptor subunit alpha isoform X1 [K04737]
- AIFM1 (131821391): apoptosis-inducing factor 1, mitochondrial isoform X1 [K04727; EC 1.-.-.-]
- IKBKG (131822182): NF-kappa-B essential modulator isoform X1 [K07210]
- XIAP (131822235): E3 ubiquitin-protein ligase XIAP isoform X1 [K04725; EC 2.3.2.27]
- LMNB2 (131823248): lamin-B2 isoform X1 [K07611]
- GADD45B (131823251): growth arrest and DNA damage-inducible protein GADD45 beta [K04402]
- MAP2K2 (131823312): dual specificity mitogen-activated protein kinase kinase 2 [K04369; EC 2.7.12.2]
- PIK3R2 (131823754): phosphatidylinositol 3-kinase regulatory subunit beta [K02649]
- PARP3 (131823987): protein mono-ADP-ribosyltransferase PARP3 [K10798; EC 2.4.2.-]
- ITPR1 (131824160): inositol 1,4,5-trisphosphate receptor type 1 isoform X1 [K04958]
- RAF1 (131824239): RAF proto-oncogene serine/threonine-protein kinase isoform X1 [K04366; EC 2.7.11.1]
- 131824412: tubulin alpha-1A chain-like [K07374]
- PIK3CB (131824589): phosphatidylinositol 4,5-bisphosphate 3-kinase catalytic subunit beta isoform isoform X1 [K00922; EC 2.7.1.153]
- PIK3CA (131824847): phosphatidylinositol 4,5-bisphosphate 3-kinase catalytic subunit alpha isoform [K00922; EC 2.7.1.153]
- TNFSF10 (131824863): tumor necrosis factor ligand superfamily member 10 [K04721]
- 131827429: tubulin alpha-4A chain [K07374]
- CASP8 (131827572): caspase-8 isoform X1 [K04398; EC 3.4.22.61]
- CASP10 (131827576): caspase-10 [K04400; EC 3.4.22.63]
- CFLAR (131827577): CASP8 and FADD-like apoptosis regulator [K04724]
- CHUK (131828549): inhibitor of nuclear factor kappa-B kinase subunit alpha isoform X1 [K04467; EC 2.7.11.10]
- MAPK8 (131828723): mitogen-activated protein kinase 8 isoform X1 [K04440; EC 2.7.11.24]
- PRF1 (131828867): perforin-1 isoform X1 [K07818]
- CASP6 (131829380): caspase-6 isoform X1 [K04396; EC 3.4.22.59]
- 131829521: cytochrome c [K08738]
- NFKB1 (131829855): nuclear factor NF-kappa-B p105 subunit isoform X1 [K02580]
- CASP2 (131829885): caspase-2 isoform X1 [K02186; EC 3.4.22.55]
- FAS (131830067): tumor necrosis factor receptor superfamily member 6 [K04390]
- CASP7 (131830675): caspase-7 [K04397; EC 3.4.22.60]
- PTPN13 (131831003): tyrosine-protein phosphatase non-receptor type 13 isoform X1 [K02374]
- 131831140: interleukin-3-like [K04736]
- MAPK10 (131831160): mitogen-activated protein kinase 10 isoform X1 [K04440; EC 2.7.11.24]
- CTSO (131831685): cathepsin O [K01374; EC 3.4.22.42]
- LMNB1 (131831983): lamin-B1 [K07611]
- PIK3R1 (131832309): phosphatidylinositol 3-kinase regulatory subunit alpha isoform X1 [K02649]
- MAPK9 (131832665): mitogen-activated protein kinase 9 isoform X1 [K04440; EC 2.7.11.24]
- CTSB (131833738): cathepsin B [K01363; EC 3.4.22.1]
- MAP3K5 (131833762): mitogen-activated protein kinase kinase kinase 5 [K04426; EC 2.7.11.25]
- 131833963: cytochrome c [K08738]
- 131834139: cytochrome c [K08738]
- ITPR3 (131834230): inositol 1,4,5-trisphosphate receptor type 3 isoform X1 [K04960]
- BAK1 (131834235): bcl-2 homologous antagonist/killer isoform X1 [K14021]
- DAXX (131834240): death domain-associated protein 6 isoform X1 [K02308]
- TNF (131834372): tumor necrosis factor isoform X1 [K03156]
- RIPK1 (131834461): receptor-interacting serine/threonine-protein kinase 1 [K02861; EC 2.7.11.1]
- BIRC3 (131834540): baculoviral IAP repeat-containing protein 3 [K16060]
- BIRC2 (131834551): baculoviral IAP repeat-containing protein 2 [K16060]
- 131834806: caspase 12 [K04741; EC 3.4.22.-]
- ATM (131835390): serine-protein kinase ATM [K04728; EC 2.7.11.1]
- CTSH (131835486): pro-cathepsin H [K01366; EC 3.4.22.16]
- BCL2A1 (131835497): bcl-2-related protein A1 [K02162]
- MAP2K1 (131835957): dual specificity mitogen-activated protein kinase kinase 1 isoform X1 [K04368; EC 2.7.12.2]
- PARP2 (131836040): poly [ADP-ribose] polymerase 2 isoform X1 [K28005; EC 2.4.2.30]
- 131836421: granzyme B [K01353; EC 3.4.21.79]
- NFKBIA (131836470): NF-kappa-B inhibitor alpha [K04734]
- EIF2S1 (131836705): eukaryotic translation initiation factor 2 subunit 1 [K03237]
- FOS (131836857): protein c-Fos [K04379]
- AKT1 (131837056): RAC-alpha serine/threonine-protein kinase [K04456; EC 2.7.11.1]
- TUBAL3 (131838055): LOW QUALITY PROTEIN: tubulin alpha chain-like 3 [K07374]
- TUBA8 (131838335): tubulin alpha-8 chain isoform X1 [K07374]
- BID (131838342): BH3-interacting domain death agonist [K04726]
- TNFRSF1A (131838434): tumor necrosis factor receptor superfamily member 1A [K03158]
- DDIT3 (131838557): DNA damage-inducible transcript 3 protein [K04452]
- 131838804: tubulin alpha-1B chain isoform X1 [K07374]
- 131838805: tubulin alpha-1A chain [K07374]
- 131838806: tubulin alpha-1C chain isoform X1 [K07374]
- KRAS (131838926): GTPase KRas isoform X1 [K07827]
- ITPR2 (131838936): inositol 1,4,5-trisphosphate receptor type 2 [K04959]
- APAF1 (131839300): apoptotic protease-activating factor 1 isoform X1 [K02084]
- CSF2RB (131839429): cytokine receptor common subunit beta isoform X1 [K04738]
- CTSC (131839471): dipeptidyl peptidase 1 isoform X1 [K01275; EC 3.4.14.1]
- ATF4 (131839499): cyclic AMP-dependent transcription factor ATF-4 [K04374]
- HTRA2 (131840338): serine protease HTRA2, mitochondrial isoform X1 [K08669; EC 3.4.21.108]
- EIF2AK3 (131840420): eukaryotic translation initiation factor 2-alpha kinase 3 [K08860; EC 2.7.11.1]
- BCL2L11 (131840447): bcl-2-like protein 11 isoform X1 [K16341]

Compounds on the reference map, across all species:
Hydrogen peroxide; Calcium cation; Sphingosine; Phosphatidylinositol-3,4,5-trisphosphate

The pathway described above: Apoptosis - Mustela lutreola (European mink)
KEGG pathway mlk04210
Class: Cellular Processes > Cell growth and death

Apoptosis is a genetically programmed process for the elimination of damaged or redundant cells by activation of caspases (aspartate-specific cysteine proteases). The onset of apoptosis is controlled by numerous interrelating processes. The 'extrinsic' pathway involves stimulation of members of the tumor necrosis factor (TNF) receptor subfamily, such as TNFRI, CD95/Fas or TRAILR (death receptors), located at the cell surface, by their specific ligands, such as TNF-alpha, FasL or TRAIL, respectively. The 'intrinsic' pathway is activated mainly by non-receptor stimuli, such as DNA damage, ER stress, metabolic stress, UV radiation or growth-factor deprivation. The central event in the 'intrinsic' pathway is the mitochondrial outer membrane permeabilization (MOMP), which leads to the release of cytochrome c. These two pathways converge at the level of effector caspases, such as caspase-3 and caspase-7. The third major pathway is initiated by the constituents of cytotoxic granules (e.g. Perforin and Granzyme B) that are released by CTLs (cytotoxic T-cells) and NK (natural killer) cells. Granzyme B, similarly to the caspases, cleaves its substrates after aspartic acid residues, suggesting that this protease has the ability to activate members of the caspase family directly. It is the balance between the pro-apoptotic and anti-apoptotic signals that eventually determines whether cells will undergo apoptosis, survive or proliferate. TNF family of ligands activates anti-apoptotic or cell-survival signals as well as apoptotic signals. NGF and Interleukin-3 promotes the survival, proliferation and differentiation of neurons or hematopoietic cells, respectively. Withdrawal of these growth factors leads to cell death, as described above.

Related pathways:
- MAPK signaling pathway; Calcium signaling pathway; NF-kappa B signaling pathway; p53 signaling pathway; Protein processing in endoplasmic reticulum; PI3K-Akt signaling pathway; Natural killer cell mediated cytotoxicity; TNF signaling pathway
